Organism: Homo sapiens

Components:
1. SH3PXD2B (SH3 and PX domain-containing protein 2B, UniProt A1X283)
2. WIPF3 (WAS/WASL-interacting protein family member 3, UniProt A6NGB9)
3. C16orf96 (Uncharacterized protein C16orf96, UniProt A6NNT2)
4. WASL (Actin nucleation-promoting factor WASL, UniProt O00401)
5. ASAP2 (Arf-GAP with SH3 domain, ANK repeat and PH domain-containing protein 2, UniProt O43150)
6. WIPF1 (WAS/WASL-interacting protein family member 1, UniProt O43516)
7. NCK2 (Cytoplasmic protein NCK2, UniProt O43639)
8. NCK1 (SH2/SH3 adapter protein NCK1, UniProt P16333)
9. CBL (E3 ubiquitin-protein ligase CBL, UniProt P22681)
10. GRB2 (Growth factor receptor-bound protein 2, UniProt P62993)
11. SOS2 (Son of sevenless homolog 2, UniProt Q07890)
12. TNK2 (Activated CDC42 kinase 1, UniProt Q07912)
13. CBLB (E3 ubiquitin-protein ligase CBL-B, UniProt Q13191)
14. NHS (Actin remodeling regulator NHS, UniProt Q6T4R5)
15. PIK3AP1 (Phosphoinositide 3-kinase adapter protein 1, UniProt Q6ZUJ8)
16. GAREM2 (GRB2-associated and regulator of MAPK protein 2, UniProt Q75VX8)
17. WIPF2 (WAS/WASL-interacting protein family member 2, UniProt Q8TF74)
18. ARAP1 (Arf-GAP with Rho-GAP domain, ANK repeat and PH domain-containing protein 1, UniProt Q96P48)
19. DOK1 (Docking protein 1, UniProt Q99704)
20. SEMA6A (Semaphorin-6A, UniProt Q9H2E6)
21. GAREM1 (GRB2-associated and regulator of MAPK protein 1, UniProt Q9H706)
22. ARHGEF10L (Rho guanine nucleotide exchange factor 10-like protein, UniProt Q9HCE6)

hu.MAP: huMAP3_10500.1
Evidence: machine learning method evidence used in automatic assertion (ECO:0008004)

Complex: Predicted complex ARAP1-ARHGEF10L-ASAP2-C16orf96 and others
Complex Portal accession: CPX-14424